Organism: Durio zibethinus
Source: MapMan bin assignment (PLAZA 5.0)

Genes assigned to this bin (2):
- Duzib187G0070
- Duzib264G0145

MapMan bin: External stimuli response > symbiont > arbuscule branching > GRAS transcription factor (RAM1)
Identifier: 26.10.2.1
Parent bin: External stimuli response > symbiont > arbuscule branching
